One subsystem of Gut microbiome atlas model msp_0124, a genome-scale metabolic model of Candidatus Cibiobacter qucibialis (metagenomic species pangenome msp_0124): 16 reactions.
The model file names no subsystems; reactions are grouped by the subsystem or pathway that their identifiers have in BiGG, VMH, KEGG or MetaCyc, so a group may be only a fragment of its pathway.

reaction | equation | compartment | EC | gene rule | PMID
D-Ribose 1,5-phosphomutase | Ribose 1-phosphate <=> ribose-5-phosphate | cytosol | 5.4.2.2, 5.4.2.7 | - | -
ATP:D-ribose-5-phosphate pyrophosphotransferase | ATP + ribose-5-phosphate => AMP + PRPP | cytosol | 2.7.6.1 | - | -
D-Ribose-5-phosphate ketol-isomerase | ribose-5-phosphate <=> D-Ribulose5-phosphate | cytosol | 5.3.1.6 | - | -
D-Ribulose-5-phosphate 3-epimerase | D-Ribulose5-phosphate <=> D-Xylulose5-phosphate | cytosol | 5.1.3.1 | - | -
D-Xylulose 5-phosphate D-glyceraldehyde-3-phosphate-lyase | Phosphate + H+ + D-Xylulose5-phosphate => H2O + Glyceraldehyde3-phosphate + Acetylphosphate | cytosol | 4.1.2.9 | - | -
2-Deoxy-D-ribose-5-phosphate acetaldehyde-lyase | deoxyribose-5-phosphate <=> Acetaldehyde + Glyceraldehyde3-phosphate | cytosol | 4.1.2.4 | - | -
Sedoheptulose-7-phosphate:D-glyceraldehyde-3-phosphate | Glyceraldehyde3-phosphate + Sedoheptulose7-phosphate => ribose-5-phosphate + D-Xylulose5-phosphate | cytosol | 2.2.1.1 | - | -
Sedoheptulose-7-phosphate:D-glyceraldehyde-3-phosphate | Glyceraldehyde3-phosphate + Sedoheptulose7-phosphate <=> D-fructose-6-phosphate + D-Erythrose4-phosphate | cytosol | 2.2.1.2 | - | -
2-dehydro-3-deoxy-D-gluconate-6-phosphate | 2-Keto-3-deoxy-6-phosphogluconate <=> Pyruvate + Glyceraldehyde3-phosphate | cytosol | 4.1.2.14 | - | -
D-arabino-3-Hexulose 6-phosphate formaldehyde-lyase | Formaldehyde + D-Ribulose5-phosphate => D-arabino-6-Phospho-hex-3-ulose | cytosol | 4.1.2.- | - | -
beta-D-Glucose:NAD+ 1-oxoreductase | NAD + beta-D-Glucose <=> NADH + H+ + Gluconolactone | cytosol | 1.1.1.47 | - | -
beta-D-Glucose:NADP+ 1-oxoreductase | NADP + beta-D-Glucose <=> NADPH + H+ + Gluconolactone | cytosol | 1.1.1.47 | - | -
ATP:2-dehydro-3-deoxy-D-gluconate 6-phosphotransferase | ATP + 2-keto-3-deoxygluconate => ADP + 2-Keto-3-deoxy-6-phosphogluconate | cytosol | 2.7.1.45 | - | -
6-Phospho-D-glucono-1,5-lactone lactonohydrolase | H2O + 6-phospho-D-glucono-1-5-lactone => H+ + 6-Phospho-D-gluconate | cytosol | 3.1.1.31 | - | -
2-Deoxy-D-ribose 1-phosphate 1,5-phosphomutase | deoxyribose-1-phosphate <=> deoxyribose-5-phosphate | cytosol | 5.4.2.7 | - | -
glycerate kinase | ATP + Glycerate => ADP + 2-Phospho-D-glycerate | cytosol | 2.7.1.31 | - | -

Subsystem: Pentose phosphate pathway